Organism: Georgenia yuyongxinii. Proteins placed by automatic annotation (unreviewed entries).

Sub-pathway: XMP from IMP
Step 1 of 1: IMP dehydrogenase (EC 1.1.1.205). Genes: guaB (FJ693_09160, A0A552WSI8)
  IMP + NAD(+) + H2O = XMP + NADH + H(+) [RHEA:11708]

Pathway: XMP biosynthesis via de novo pathway (purine metabolism) in Georgenia yuyongxinii.
